Glycogen biosynthesis in Dankookia rubra

Class: Glycan biosynthesis. Proteins placed by automatic annotation (unreviewed entries).

Member: glucose-1-phosphate adenylyltransferase (EC 2.7.7.27). Genes: glgC (E2C06_17450, A0A4R5QDN3)
  alpha-D-glucose 1-phosphate + ATP + H(+) = ADP-alpha-D-glucose + diphosphate [RHEA:12120]
Member: starch synthase (EC 2.4.1.21). Genes: glgA (E2C06_17455, A0A4R5QFU7)
  [(1->4)-alpha-D-glucosyl](n) + ADP-alpha-D-glucose = [(1->4)-alpha-D-glucosyl](n+1) + ADP + H(+) [RHEA:18189]
Other members. Genes: glgB (E2C06_06630, A0A4R5QKY0)
